Pathway: Propanoate metabolism - Capnocytophaga leadbetteri
KEGG pathway clk00640
Organism: Capnocytophaga leadbetteri (Prokaryotes > Bacteria > Bacteroidota > Capnocytophaga)
Projected from a reference pathway through KEGG orthologs, so not all of it need apply to this organism.
Class: Metabolism > Carbohydrate metabolism

Reactions:
* (R)-Methylmalonyl-CoA <=> Succinyl-CoA (R00833, EC 5.4.99.2). Catalysed by methylmalonyl-CoA mutase: CGC53_10850.
* (Z)-But-2-ene-1,2,3-tricarboxylate <=> (2S,3R)-3-Hydroxybutane-1,2,3-tricarboxylate. (2S,3R)-3-Hydroxybutane-1,2,3-tricarboxylate <=> (Z)-But-2-ene-1,2,3-tricarboxylate + H2O (R04425, EC 4.2.1.99). Catalysed by aconitate hydratase A / 2-methylisocitrate dehydratase: CGC53_09605.
* Propanoyl phosphate <=> Propanoyl-CoA. Propanoyl-CoA + Orthophosphate <=> Propanoyl phosphate + CoA (R00921, EC 2.3.1.8). Catalysed by phosphate acetyltransferase: CGC53_00590.
* Enzyme N6-(dihydrolipoyl)lysine => Enzyme N6-(lipoyl)lysine. Enzyme N6-(dihydrolipoyl)lysine + NAD+ <=> Enzyme N6-(lipoyl)lysine + NADH + H+ (R07618, EC 1.8.1.4). Catalysed by dihydrolipoyl dehydrogenase: lpdA (CGC53_01995), lpdA (CGC53_10930).
* Propanoate <=> Propanoyl phosphate. ATP + Propanoate <=> ADP + Propanoyl phosphate (R01353, EC 2.7.2.1). Catalysed by acetate kinase: CGC53_00595.
* Acetyl-CoA => Malonyl-CoA. ATP + Acetyl-CoA + HCO3- <=> ADP + Orthophosphate + Malonyl-CoA (R00742, EC 6.4.1.2). Catalysed by acetyl-CoA carboxylase, biotin carboxylase subunit: accC (CGC53_08600); acetyl-CoA carboxylase carboxyl transferase subunit alpha: CGC53_08855; acetyl-CoA carboxylase carboxyl transferase subunit beta: CGC53_04600; acetyl-CoA carboxylase biotin carboxyl carrier protein: accB (CGC53_08595).
* Succinate <=> Succinyl-CoA. ATP + Succinate + CoA <=> ADP + Orthophosphate + Succinyl-CoA (R00405, EC 6.2.1.5). Catalysed by succinyl-CoA synthetase alpha subunit: CGC53_01475; succinyl-CoA synthetase beta subunit: CGC53_08365.
